# Homologous recombination - Bacteroides zhangwenhongii
KEGG pathway bza03440
Organism: Bacteroides zhangwenhongii (Prokaryotes > Bacteria > Bacteroidota > Bacteroides)
Projected from a reference pathway through KEGG orthologs, so not all of it need apply to this organism.
Only part of this genome's gene assignments is listed here.
Class: Genetic Information Processing > Replication and repair

Genes:
  pnp (ACNOHN_07540): polyribonucleotide nucleotidyltransferase [K00962; EC 2.7.7.8]
  ruvC (ACNOHN_21645): crossover junction endodeoxyribonuclease RuvC [K01159; EC 3.1.21.10]
  dnaB (ACNOHN_15700): replicative DNA helicase [K02314; EC 5.6.2.3]
  dnaB (ACNOHN_18145): replicative DNA helicase [K02314; EC 5.6.2.3]
  polA (ACNOHN_04100): DNA polymerase I [K02335; EC 2.7.7.7]
  dnaN (ACNOHN_14530): DNA polymerase III subunit beta [K02338; EC 2.7.7.7]
  ACNOHN_01545: ATP-binding protein [K02341; EC 2.7.7.7]
  recA (ACNOHN_21305): recombination protein RecA [K03553]
  recO (ACNOHN_03070): DNA repair protein RecO (recombination protein O) [K03584]
  recF (ACNOHN_09760): DNA replication and repair protein RecF [K03629]
  recN (ACNOHN_14545): DNA repair protein RecN (Recombination protein N) [K03631]
  priA (ACNOHN_02715): primosomal protein N' (replication factor Y) (superfamily II helicase) [K04066; EC 5.6.2.4]
  recJ (ACNOHN_08395): single-stranded-DNA-specific exonuclease [K07462; EC 3.1.-.-]
